L-valine biosynthesis in Methanofollis aquaemaris

Class: Amino-acid biosynthesis. Proteins placed by automatic annotation (unreviewed entries).

Sub-pathway: L-valine from pyruvate
Step 1 of 4: acetolactate synthase (EC 2.2.1.6). Genes: ilvN (RJ40_12685, A0A8A3S826), ilvB (RJ40_12690, A0A8A3S905)
  2 pyruvate + H(+) = (2S)-2-acetolactate + CO2 [RHEA:25249]
Step 2 of 4: ketol-acid reductoisomerase (NADP(+)) (EC 1.1.1.86); ketol-acid reductoisomerase [NAD(P)(+)] (EC 1.1.1.383); ketol-acid reductoisomerase (NAD(+)) (EC 1.1.1.382). Genes: ilvC (RJ40_08155, A0A8A3S5Z0)
  (2R)-2,3-dihydroxy-3-methylbutanoate + NADP(+) = (2S)-2-acetolactate + NADPH + H(+) [RHEA:22068]
  (2R,3R)-2,3-dihydroxy-3-methylpentanoate + NADP(+) = (S)-2-ethyl-2-hydroxy-3-oxobutanoate + NADPH + H(+) [RHEA:13493]
  (2R)-2,3-dihydroxy-3-methylbutanoate + NAD(+) = (2S)-2-acetolactate + NADH + H(+) [RHEA:30627]
Step 3 of 4: dihydroxy-acid dehydratase (EC 4.2.1.9). Genes: ilvD (RJ40_00055, A0A8A3S2Y0)
  (2R,3R)-2,3-dihydroxy-3-methylpentanoate = (S)-3-methyl-2-oxopentanoate + H2O [RHEA:27694]
  (2R)-2,3-dihydroxy-3-methylbutanoate = 3-methyl-2-oxobutanoate + H2O [RHEA:24809]
Step 4 of 4: branched-chain-amino-acid transaminase (EC 2.6.1.42). Genes: ilvE (RJ40_03885, A0A8A3S4Z9)
  L-isoleucine + 2-oxoglutarate = (S)-3-methyl-2-oxopentanoate + L-glutamate [RHEA:24801]
  L-leucine + 2-oxoglutarate = 4-methyl-2-oxopentanoate + L-glutamate [RHEA:18321]
  L-valine + 2-oxoglutarate = 3-methyl-2-oxobutanoate + L-glutamate [RHEA:24813]
